A KEGG organism pathway
Organism: Bacillus pseudomycoides 219298 (Prokaryotes > Bacteria > Bacilli > Bacillus)
Projected from a reference pathway through KEGG orthologs, so not all of it need apply to this organism.

Interactions and regulation (reference wiring, genes placed by orthology):
- Key: -> activation, -| inhibition, => induced expression, =| repressed expression, --- binding, -+- dissociation, ..> indirect effect, -/- lost interaction, ... state change.
- iscS group (iscS, DJ92_1495 [iscS], DJ92_1529 [iscS], DJ92_1741 [iscS]) -> DJ92_4227 [TST]
- iscS group -> DJ92_3376 [tusA]
- moaD --- DJ92_1815 [moeB]/DJ92_4466 [moeB]/DJ92_971 [moeZR]
- moaD -> DJ92_1811 [MOCS2B]/DJ92_4468 [MOCS2B]
- iscS group -> DJ92_1815 [moeB]/DJ92_4466 [moeB]/DJ92_971 [moeZR]

Genes:
- DJ92_1495: beta-eliminating lyase family protein [K04487; EC 2.8.1.7]
- DJ92_1529: aminotransferase class-V family protein [K04487; EC 2.8.1.7]
- DJ92_1741: beta-eliminating lyase family protein [K04487; EC 2.8.1.7]
- iscS (DJ92_570): cysteine desulfurase [K04487; EC 2.8.1.7]
- DJ92_4227: rhodanese-like domain protein [K01011; EC 2.8.1.1, 2.8.1.2]
- DJ92_3376: sulfurtransferase TusA family protein [K04085; EC 2.8.1.-]
- trmU (DJ92_1494): tRNA (5-methylaminomethyl-2-thiouridylate)-methyltransferase [K00566; EC 2.8.1.13]
- DJ92_1811: moaE family protein [K03635; EC 2.8.1.12]
- DJ92_4468: moaE family protein [K03635; EC 2.8.1.12]
- moaA (DJ92_1816): molybdenum cofactor biosynthesis protein [K03639; EC 4.1.99.22]
- moaA (DJ92_4464): molybdenum cofactor biosynthesis protein [K03639; EC 4.1.99.22]
- moaD (DJ92_1810): molybdopterin converting factor, subunit 1 [K03636]
- moaD (DJ92_4469): molybdopterin converting factor, subunit 1 [K03636]
- DJ92_1815: thiF family protein [K21029; EC 2.7.7.80]
- DJ92_4466: thiF family protein [K21029; EC 2.7.7.80]
- DJ92_971: thiF family protein [K21147; EC 2.7.7.80, 2.7.7.-, 2.8.1.11, 2.8.1.-]
- moaC (DJ92_1814): molybdenum cofactor biosynthesis protein [K03637; EC 4.6.1.17]

Name of this pathway: Sulfur relay system - Bacillus pseudomycoides 219298
KEGG pathway bmyc04122
Class: Genetic Information Processing > Folding, sorting and degradation
